Myo-inositol biosynthesis in Nyctereutes procyonoides

Class: Polyol metabolism. Proteins placed by automatic annotation (unreviewed entries).

Sub-pathway: myo-inositol from D-glucose 6-phosphate
Step 1 of 2: inositol-3-phosphate synthase (EC 5.5.1.4). Genes: NYPRO_LOCUS18139 (A0A811Z9E9)
  D-glucose 6-phosphate = 1D-myo-inositol 3-phosphate [RHEA:10716]
Step 2 of 2: inositol-phosphate phosphatase (EC 3.1.3.25); D-galactose 1-phosphate phosphatase (EC 3.1.3.94). Genes: NYPRO_LOCUS7855 (A0A811YBX8)
  a myo-inositol phosphate + H2O = myo-inositol + phosphate [RHEA:24056]
  alpha-D-galactose 1-phosphate + H2O = D-galactose + phosphate [RHEA:29315]
  D-glucose 6-phosphate + H2O = D-glucose + phosphate [RHEA:16689]
  scyllo-inositol 1-phosphate + H2O = scyllo-inositol + phosphate [RHEA:82131]
  beta-D-fructose 1-phosphate + H2O = D-fructose + phosphate [RHEA:35603]
Step 2 of 2: inositol-phosphate phosphatase (EC 3.1.3.25); D-galactose 1-phosphate phosphatase (EC 3.1.3.94). Genes: NYPRO_LOCUS4651 (A0A811Y8M2)
  a myo-inositol phosphate + H2O = myo-inositol + phosphate [RHEA:24056]
  alpha-D-galactose 1-phosphate + H2O = D-galactose + phosphate [RHEA:29315]
  1D-myo-inositol 4-phosphate + H2O = myo-inositol + phosphate [RHEA:30735]
  1D-myo-inositol 1-phosphate + H2O = myo-inositol + phosphate [RHEA:27670]
  alpha-D-glucose 1-phosphate + H2O = D-glucose + phosphate [RHEA:19933]
  1D-myo-inositol 2-phosphate + H2O = myo-inositol + phosphate [RHEA:44152]
  glycerol 2-phosphate + H2O = glycerol + phosphate [RHEA:13105]
  1D-myo-inositol 6-phosphate + H2O = myo-inositol + phosphate [RHEA:44160]
  1D-myo-inositol 5-phosphate + H2O = myo-inositol + phosphate [RHEA:44156]
  adenosine 2'-phosphate + H2O = adenosine + phosphate [RHEA:37343]
  1D-myo-inositol 3-phosphate + H2O = myo-inositol + phosphate [RHEA:30739]
  beta-D-fructose 1-phosphate + H2O = D-fructose + phosphate [RHEA:35603]
  D-glucose 6-phosphate + H2O = D-glucose + phosphate [RHEA:16689]
  scyllo-inositol 1-phosphate + H2O = scyllo-inositol + phosphate [RHEA:82131]
